# Galactose metabolism - Semicossyphus pulcher (California sheephead)
KEGG pathway spul00052
Organism: Semicossyphus pulcher (California sheephead) (Eukaryotes > Animals > Fishes > other Teleostei)
Derived from the reference map by orthology, which does not show that the pathway is active here.
Class: Metabolism > Carbohydrate metabolism

## Galactose degradation, Leloir pathway, galactose => alpha-D-glucose-1P (module M00632, complete in this genome)
(1) D-Galactose <=> alpha-D-Galactose (R10619, EC 5.1.3.3). Catalysed by aldose 1-epimerase: galm (138588818).
(2) alpha-D-Galactose => alpha-D-Galactose 1-phosphate. ATP + alpha-D-Galactose <=> ADP + alpha-D-Galactose 1-phosphate (R01092, EC 2.7.1.6). Catalysed by galactokinase: galk1 (138593862).
(3) alpha-D-Galactose 1-phosphate + UDP-glucose <=> UDP-alpha-D-galactose + D-Glucose 1-phosphate. UDP-glucose + alpha-D-Galactose 1-phosphate <=> D-Glucose 1-phosphate + UDP-alpha-D-galactose (R00955, EC 2.7.7.12). Catalysed by UDPglucose--hexose-1-phosphate uridylyltransferase: galt (138602281).
(4) UDP-alpha-D-galactose <=> UDP-glucose. UDP-glucose <=> UDP-alpha-D-galactose (R00291, EC 5.1.3.2). Catalysed by UDP-glucose 4-epimerase: gale (138591377).

## Further reactions
  D-Galactose <=> Galactitol. D-Galactose + NADH + H+ <=> Galactitol + NAD+ (R01093, EC 1.1.1.21). Catalysed by aldehyde reductase: 138599783.
  D-Tagatose 6-phosphate <=> D-Tagatose 1,6-bisphosphate. D-Tagatose 6-phosphate + ATP <=> D-Tagatose 1,6-bisphosphate + ADP (R03236, EC 2.7.1.11). Catalysed by 6-phosphofructokinase 1: pfkma (138589335), pfkla (138592895), pfkpa (138596066), pfkmb (138605326), 138612207.
  D-Tagatose 6-phosphate <=> D-Tagatose 1,6-bisphosphate. CTP + D-Tagatose 6-phosphate <=> CDP + D-Tagatose 1,6-bisphosphate (R03237, EC 2.7.1.11). Catalysed by 6-phosphofructokinase 1: pfkma, pfkla, pfkpa, pfkmb, 138612207.
  D-Tagatose 6-phosphate <=> D-Tagatose 1,6-bisphosphate. UTP + D-Tagatose 6-phosphate <=> UDP + D-Tagatose 1,6-bisphosphate (R03238, EC 2.7.1.11). Catalysed by 6-phosphofructokinase 1: pfkma, pfkla, pfkpa, pfkmb, 138612207.
  D-Tagatose 6-phosphate <=> D-Tagatose 1,6-bisphosphate. ITP + D-Tagatose 6-phosphate <=> IDP + D-Tagatose 1,6-bisphosphate (R03239, EC 2.7.1.11). Catalysed by 6-phosphofructokinase 1: pfkma, pfkla, pfkpa, pfkmb, 138612207.
  D-Galactose <=> Galactitol. D-Galactose + NADPH + H+ <=> Galactitol + NADP+ (R01095, EC 1.1.1.21). Catalysed by aldehyde reductase: 138599783.
  UDP-alpha-D-galactose => Lactose. UDP-alpha-D-galactose + D-Glucose <=> UDP + Lactose (R00503, EC 2.4.1.22). Catalysed by beta-1,4-galactosyltransferase 1: 138595811, b4galt1l (138598606); beta-1,4-galactosyltransferase 2: b4galt2 (138611908).
  Lactose => alpha-D-Glucose + D-Galactose. Lactose + H2O <=> alpha-D-Glucose + D-Galactose (R01678, EC 3.2.1.108, 3.2.1.23). Catalysed by lactase-phlorizin hydrolase: 138592665; beta-galactosidase: glb1 (138594677).
  alpha-D-Glucose <=> alpha-D-Glucose 6-phosphate. ATP + alpha-D-Glucose <=> ADP + alpha-D-Glucose 6-phosphate (R01786, EC 2.7.1.1, 2.7.1.2). Catalysed by hexokinase: 138595241, hk1 (138599534); glucokinase: gck (138610134).
  alpha-D-Glucose 6-phosphate <=> alpha-D-Glucose. alpha-D-Glucose 6-phosphate + H2O <=> alpha-D-Glucose + Orthophosphate (R01788, EC 3.1.3.9). Catalysed by glucose-6-phosphatase: 138592382, g6pc1a.2 (138593356), g6pc1a.1 (138593359), g6pc3 (138593916).
  alpha-D-Galactosyl-(1->3)-1D-myo-inositol <=> D-Galactose + myo-Inositol. alpha-D-Galactosyl-(1->3)-1D-myo-inositol + H2O <=> myo-Inositol + D-Galactose (R01194, EC 3.2.1.22). Catalysed by alpha-galactosidase: gla (138598143).
  Raffinose => Sucrose. Raffinose + H2O <=> D-Galactose + Sucrose (R01103, EC 3.2.1.22). Catalysed by alpha-galactosidase: gla.
  Sucrose => D-Glucose + D-Fructose. Sucrose + H2O <=> D-Fructose + D-Glucose (R00801, EC 3.2.1.20). Catalysed by maltase-glucoamylase: si (138596833); lysosomal alpha-glucosidase: gaa2 (138595034), gaa (138602751); neutral alpha-glucosidase C: ganc (138590796).
  Melibiose => D-Galactose + D-Glucose. Melibiose + H2O <=> D-Galactose + D-Glucose (R01101, EC 3.2.1.22). Catalysed by alpha-galactosidase: gla.
  Stachyose => D-Galactose + Raffinose. Stachyose + H2O <=> Raffinose + D-Galactose (R03634, EC 3.2.1.22). Catalysed by alpha-galactosidase: gla.
  D-Gal alpha 1->6D-Gal alpha 1->6D-Glucose => Melibiose + D-Galactose. D-Gal alpha 1->6D-Gal alpha 1->6D-Glucose + H2O <=> D-Galactose + Melibiose (R05549, EC 3.2.1.22). Catalysed by alpha-galactosidase: gla.
  D-Glucose 1-phosphate <=> UDP-glucose. UTP + D-Glucose 1-phosphate <=> Diphosphate + UDP-glucose (R00289, EC 2.7.7.9). Catalysed by UTP--glucose-1-phosphate uridylyltransferase: ugp2b (138588258), 138595389.
  D-Glucose 1-phosphate <=> alpha-D-Glucose 6-phosphate (R00959, EC 5.4.2.2). Catalysed by phosphoglucomutase: pgm1 (138607253), 138611549; phosphoglucomutase / phosphopentomutase: pgm2 (138594652).
  3-beta-D-Galactosyl-sn-glycerol <=> Glycerol + D-Galactose. 3-beta-D-Galactosyl-sn-glycerol + H2O <=> D-Galactose + Glycerol (R01104, EC 3.2.1.22). Catalysed by alpha-galactosidase: gla.
  Epimelibiose <=> D-Mannose + D-Galactose. Epimelibiose + H2O <=> D-Mannose + D-Galactose (R01329, EC 3.2.1.22). Catalysed by alpha-galactosidase: gla.
  Melibiitol <=> D-Sorbitol + D-Galactose. Melibiitol + H2O <=> D-Sorbitol + D-Galactose (R02926, EC 3.2.1.22). Catalysed by alpha-galactosidase: gla.

## Modules complete in this genome
  Galactose degradation, Leloir pathway, galactose => alpha-D-glucose-1P (M00632)
  UDP-Gal biosynthesis, Gal => UDP-Gal (M00554)
